Psychrobacter_glaciei_A18_bc62__testmultiplegenomes_RAST_fbamodel_SEED_model (TheMEMOLab/SalmonMicrobialGenomeAtlas_SMGA): Alanine, aspartate and glutamate metabolism
Organism: Psychrobacter glaciei
18 reactions and 33 genes.
The model file names no subsystems; reactions are grouped by the subsystem or pathway that their identifiers have in BiGG, VMH, KEGG or MetaCyc, so a group may be only a fragment of its pathway.

- H2O + 2 ATP + CO2 + NH3 -> 2 ADP + Phosphate + 3 H+ + Carbamoylphosphate in the cytosol_0. Carbon dioxide ammonia ligase ADP forming carbamate phosphorylating (EC 6.3.4.16, 6.3.4.16-), encoded by Psychrobacter_glaciei_A18_bc62__testmultiplegenomes.RAST.CDS.434.
- H2O + L-Asparagine -> NH3 + L-Aspartate in the cytosol_0. L-Asparagine amidohydrolase (EC 3.5.1.1, 3.5.1.38), encoded by Psychrobacter_glaciei_A18_bc62__testmultiplegenomes.RAST.CDS.685.
- H2O + O2 + L-Aspartate -> NH3 + H2O2 + Oxaloacetate in the cytosol_0. L-Aspartic acid:oxygen oxidoreductase (deaminating) (EC 1.4.3.16, 1.4.3.2), encoded by Psychrobacter_glaciei_A18_bc62__testmultiplegenomes.RAST.CDS.1897.
- 2-Oxoglutarate + L-Aspartate <-> L-Glutamate + Oxaloacetate in the cytosol_0. L-Aspartate:2-oxoglutarate aminotransferase (EC 2.6.1.1), encoded by Psychrobacter_glaciei_A18_bc62__testmultiplegenomes.RAST.CDS.1327 or (Psychrobacter_glaciei_A18_bc62__testmultiplegenomes.RAST.CDS.1292 or Psychrobacter_glaciei_A18_bc62__testmultiplegenomes.RAST.CDS.1291) or (Psychrobacter_glaciei_A18_bc62__testmultiplegenomes.RAST.CDS.593 or Psychrobacter_glaciei_A18_bc62__testmultiplegenomes.RAST.CDS.955).
- 2-Oxoglutarate + L-Alanine <-> Pyruvate + L-Glutamate in the cytosol_0. L-Alanine:2-oxoglutarate aminotransferase (EC 2.6.1.2), encoded by Psychrobacter_glaciei_A18_bc62__testmultiplegenomes.RAST.CDS.1755.
- L-Glutamine + D-fructose-6-phosphate <-> L-Glutamate + D-Glucosamine phosphate in the cytosol_0. L glutamine D fructose 6 phosphate isomerase deaminating (EC 2.6.1.16), encoded by Psychrobacter_glaciei_A18_bc62__testmultiplegenomes.RAST.CDS.2849.
- H2O + NAD + L-Glutamate <-> NADH + NH3 + 2-Oxoglutarate + H+ in the cytosol_0. L-Glutamate:NAD+ oxidoreductase (deaminating) (EC 1.4.1.2, 1.4.1.3, 1.4.1.4), encoded by Psychrobacter_glaciei_A18_bc62__testmultiplegenomes.RAST.CDS.1057.
- 2-Oxoglutarate + GABA <-> L-Glutamate + 4-Oxobutanoate in the cytosol_0. 4-Aminobutanoate:2-oxoglutarate aminotransferase (EC 2.6.1.19), encoded by Psychrobacter_glaciei_A18_bc62__testmultiplegenomes.RAST.CDS.768 or Psychrobacter_glaciei_A18_bc62__testmultiplegenomes.RAST.CDS.769.
- ATP + NH3 + L-Glutamate -> ADP + Phosphate + L-Glutamine + H+ in the cytosol_0. L-Glutamate:ammonia ligase (ADP-forming) (EC 6.3.1.2), encoded by (Psychrobacter_glaciei_A18_bc62__testmultiplegenomes.RAST.CDS.1005 or Psychrobacter_glaciei_A18_bc62__testmultiplegenomes.RAST.CDS.1004) or Psychrobacter_glaciei_A18_bc62__testmultiplegenomes.RAST.CDS.779.
- H2O + L-Glutamine -> NH3 + L-Glutamate in the cytosol_0. L-Glutamine amidohydrolase (EC 3.5.1.2, 3.5.1.38, 6.3.5.4), encoded by (Psychrobacter_glaciei_A18_bc62__testmultiplegenomes.RAST.CDS.789 or Psychrobacter_glaciei_A18_bc62__testmultiplegenomes.RAST.CDS.790) or Psychrobacter_glaciei_A18_bc62__testmultiplegenomes.RAST.CDS.2328 or Psychrobacter_glaciei_A18_bc62__testmultiplegenomes.RAST.CDS.791.
- H2O + NADP + L-Glutamate <-> NADPH + NH3 + 2-Oxoglutarate + H+ in the cytosol_0. L-Glutamate:NADP+ oxidoreductase (deaminating) (EC 1.4.1.3, 1.4.1.4), encoded by (Psychrobacter_glaciei_A18_bc62__testmultiplegenomes.RAST.CDS.1284 or Psychrobacter_glaciei_A18_bc62__testmultiplegenomes.RAST.CDS.103) or Psychrobacter_glaciei_A18_bc62__testmultiplegenomes.RAST.CDS.104 or Psychrobacter_glaciei_A18_bc62__testmultiplegenomes.RAST.CDS.375.
- NADP + 2 L-Glutamate <-> NADPH + 2-Oxoglutarate + L-Glutamine + H+ in the cytosol_0. L-Glutamate:NADP+ oxidoreductase (transaminating) (EC 1.4.1.13), encoded by (Psychrobacter_glaciei_A18_bc62__testmultiplegenomes.RAST.CDS.103 or Psychrobacter_glaciei_A18_bc62__testmultiplegenomes.RAST.CDS.1284) and Psychrobacter_glaciei_A18_bc62__testmultiplegenomes.RAST.CDS.104.
- L-Glutamate + H+ -> CO2 + GABA in the cytosol_0. L glutamate 1 carboxy lyase 4 aminobutanoate forming (EC 4.1.1.15), encoded by Psychrobacter_glaciei_A18_bc62__testmultiplegenomes.RAST.CDS.1180 or Psychrobacter_glaciei_A18_bc62__testmultiplegenomes.RAST.CDS.1181.
- 2 H2O + NADP + 1-Pyrroline-5-carboxylate <-> NADPH + L-Glutamate + H+ in the cytosol_0. S 1 pyrroline 5 carboxylate NADP plus oxidoreductase (EC 1.5.1.12), encoded by Psychrobacter_glaciei_A18_bc62__testmultiplegenomes.RAST.CDS.1406 or Psychrobacter_glaciei_A18_bc62__testmultiplegenomes.RAST.CDS.1405.
- H2O + NADP + 4-Oxobutanoate -> NADPH + Succinate + 2 H+ in the cytosol_0. Succinate-semialdehyde:NADP+ oxidoreductase (EC 1.2.1.16, 1.2.1.79), encoded by Psychrobacter_glaciei_A18_bc62__testmultiplegenomes.RAST.CDS.767.
- H2O + NAD + 4-Oxobutanoate -> NADH + Succinate + 2 H+ in the cytosol_0. Succinate-semialdehyde:NAD+ oxidoreductase (EC 1.2.1.16, 1.2.1.24), encoded by Psychrobacter_glaciei_A18_bc62__testmultiplegenomes.RAST.CDS.454 or Psychrobacter_glaciei_A18_bc62__testmultiplegenomes.RAST.CDS.773.
- ATP + L-Aspartate + Citrulline -> PPi + AMP + 2 H+ + L-Argininosuccinate in the cytosol_0. L-Citrulline:L-aspartate ligase (AMP-forming) (EC 6.3.4.5), encoded by Psychrobacter_glaciei_A18_bc62__testmultiplegenomes.RAST.CDS.446.
- L-Argininosuccinate <-> L-Arginine + Fumarate in the cytosol_0. 2 Nomega L argininosuccinate arginine lyase fumarate forming (EC 4.3.2.1), encoded by Psychrobacter_glaciei_A18_bc62__testmultiplegenomes.RAST.CDS.2599.